# Nucleotide excision repair - Struthio camelus australis (South African ostrich)
KEGG pathway scam03420
Organism: Struthio camelus australis (South African ostrich) (Eukaryotes > Animals > Birds > Palaeognathae)
The steps and any description are KEGG's general ones. This genome's genes are matched to them by orthology.
Class: Genetic Information Processing > Replication and repair

## Genes
RBX1 (104137962): E3 ubiquitin-protein ligase RBX1 [K03868; EC 2.3.2.32]
CUL4A (104138047): LOW QUALITY PROTEIN: cullin-4A [K10609]
CUL4B (104142176): cullin-4B [K10609]
DDB1 (104140316): DNA damage-binding protein 1 [K10610]
DDB2 (104149238): DNA damage-binding protein 2 isoform X1 [K10140]
XPC (104140495): DNA repair protein complementing XP-C cells isoform X1 [K10838]
RAD23B (104152271): UV excision repair protein RAD23 homolog B [K10839]
104140391: UV excision repair protein RAD23 homolog B-like [K10839]
CETN2 (104154129): centrin-2 [K10840]
ERCC8 (104146865): DNA excision repair protein ERCC-8 isoform X1 [K10570]
ERCC6 (104146004): DNA excision repair protein ERCC-6 isoform X1 [K10841]
UVSSA (104151423): UV-stimulated scaffold protein A [K23720]
104146009: LOW QUALITY PROTEIN: DNA-directed RNA polymerase II subunit RPB1-like [K03006; EC 2.7.7.6]
POLR2B (104149852): DNA-directed RNA polymerase II subunit RPB2 isoform X1 [K03010; EC 2.7.7.6]
POLR2C (104138460): DNA-directed RNA polymerase II subunit RPB3 [K03011]
POLR2D (104140749): DNA-directed RNA polymerase II subunit RPB4 isoform X1 [K03012]
POLR2E (104139529): DNA-directed RNA polymerases I, II, and III subunit RPABC1 [K03013]
POLR2F (104137947): DNA-directed RNA polymerases I, II, and III subunit RPABC2 [K03014]
POLR2H (104148848): DNA-directed RNA polymerases I, II, and III subunit RPABC3 [K03016]
POLR2I (104138401): LOW QUALITY PROTEIN: DNA-directed RNA polymerase II subunit RPB9 [K03017]
POLR2K (104144790): DNA-directed RNA polymerases I, II, and III subunit RPABC4 [K03009]
CDK7 (104152996): cyclin-dependent kinase 7 [K02202; EC 2.7.11.22, 2.7.11.23]
MNAT1 (104141436): CDK-activating kinase assembly factor MAT1 [K10842]
CCNH (104150035): cyclin-H isoform X1 [K06634]
ERCC3 (104139621): TFIIH basal transcription factor complex helicase XPB subunit [K10843; EC 5.6.2.4]
ERCC2 (104139704): LOW QUALITY PROTEIN: TFIIH basal transcription factor complex helicase XPD subunit [K10844; EC 5.6.2.3]
GTF2H5 (104152028): general transcription factor IIH subunit 5 [K10845]
GTF2H1 (104140422): general transcription factor IIH subunit 1 [K03141]
104152915: general transcription factor IIH subunit 2 [K03142]
GTF2H3 (104138822): general transcription factor IIH subunit 3 [K03143]
ERCC5 (104147429): DNA repair protein complementing XP-G cells [K10846]
XPA (104144375): DNA repair protein complementing XP-A cells [K10847]
RPA1 (104144732): replication protein A 70 kDa DNA-binding subunit [K07466]
RPA2 (104152409): replication protein A 32 kDa subunit [K10739]
RPA3 (104143700): replication protein A 14 kDa subunit [K10740]
ERCC4 (104149766): DNA repair endonuclease XPF [K10848; EC 3.1.-.-]
POLD2 (104148906): DNA polymerase delta subunit 2 [K02328]
POLD3 (104144677): DNA polymerase delta subunit 3 [K03504]
POLE (104142164): DNA polymerase epsilon catalytic subunit A [K02324; EC 2.7.7.7]
POLE2 (104145269): DNA polymerase epsilon subunit 2 isoform X1 [K02325; EC 2.7.7.7]
POLE3 (104139816): DNA polymerase epsilon subunit 3 [K02326; EC 2.7.7.7]
PCNA (104140544): proliferating cell nuclear antigen [K04802]
RFC1 (104143126): replication factor C subunit 1 [K10754]
RFC4 (104145662): replication factor C subunit 4 [K10755]
RFC2 (104146203): replication factor C subunit 2 [K10755]
RFC3 (104151635): replication factor C subunit 3 [K10756]
RFC5 (104147759): replication factor C subunit 5 [K10756]
LIG1 (104145345): DNA ligase 1 [K10747; EC 6.5.1.1, 6.5.1.6, 6.5.1.7]
